Organism: Myxacorys almedinensis A. Proteins placed by automatic annotation (unreviewed entries).

Sub-pathway: CO(2) and NH(3) from urea (urease route)
Step 1 of 1: urease (EC 3.5.1.5). Genes: ureB (GS601_13760, A0A8J7Z1H3), ureA (GS601_13755, A0A8J7Z8H7), ureC (GS601_13780, A0A8J8CIV9)
  urea + 2 H2O + H(+) = hydrogencarbonate + 2 NH4(+) [RHEA:20557]

Pathway: urea degradation (nitrogen metabolism) in Myxacorys almedinensis A.
